Photosynthesis > photophosphorylation > linear electron flow > ferredoxin-NADP reductase (FNR) activity > FNR membrane-tethering > FNR-interacting protein (TIC62)
Zoysia japonica ssp. nagirizaki, MapMan bin assignment (PLAZA 5.0)

Identifier: 1.1.5.2.2.2
Parent bin: Photosynthesis > photophosphorylation > linear electron flow > ferredoxin-NADP reductase (FNR) activity > FNR membrane-tethering

Genes assigned to this bin (1):
- Zjn_sc00162.1.g00030.1.am.mkhc
